A KEGG organism pathway
Organism: Anopheles nili (Eukaryotes > Animals > Insects > Diptera)
Derived from the reference map by orthology, which does not show that the pathway is active here.
Only part of this genome's gene assignments is listed here.

## Reaction sequence 1
1) Palmitoyl-CoA => trans-Hexadec-2-enoyl-CoA. Palmitoyl-CoA + FAD <=> trans-Hexadec-2-enoyl-CoA + FADH2 (R01279, EC 1.3.8.7). Catalysed by acyl-CoA dehydrogenase: Mcad (128723049).
2) trans-Hexadec-2-enoyl-CoA <=> (S)-3-Hydroxyhexadecanoyl-CoA. (S)-3-Hydroxyhexadecanoyl-CoA <=> trans-Hexadec-2-enoyl-CoA + H2O (R04738, EC 4.2.1.17). Catalysed by enoyl-CoA hydratase: Echs1 (128730538); enoyl-CoA hydratase / long-chain 3-hydroxyacyl-CoA dehydrogenase: Mtpalpha (128722657).
3) (S)-3-Hydroxyhexadecanoyl-CoA <=> 3-Oxopalmitoyl-CoA. (S)-3-Hydroxyhexadecanoyl-CoA + NAD+ <=> 3-Oxopalmitoyl-CoA + NADH + H+ (R04737, EC 1.1.1.211, 1.1.1.35). Catalysed by 3-hydroxyacyl-CoA dehydrogenase: 128730436; enoyl-CoA hydratase / long-chain 3-hydroxyacyl-CoA dehydrogenase: Mtpalpha.
4) 3-Oxopalmitoyl-CoA <=> Tetradecanoyl-CoA + Acetyl-CoA. Tetradecanoyl-CoA + Acetyl-CoA <=> CoA + 3-Oxopalmitoyl-CoA (R03991, EC 2.3.1.16). Catalysed by acetyl-CoA acyltransferase 2: yip2 (128727005); acetyl-CoA acyltransferase: Mtpbeta (128730362).
5) Tetradecanoyl-CoA => trans-Tetradec-2-enoyl-CoA. Tetradecanoyl-CoA + FAD <=> trans-Tetradec-2-enoyl-CoA + FADH2 (R03990, EC 1.3.8.7). Catalysed by acyl-CoA dehydrogenase: Mcad.
6) trans-Tetradec-2-enoyl-CoA <=> (S)-3-Hydroxytetradecanoyl-CoA. (S)-3-Hydroxytetradecanoyl-CoA <=> trans-Tetradec-2-enoyl-CoA + H2O (R04740, EC 4.2.1.17). Catalysed by enoyl-CoA hydratase: Echs1; enoyl-CoA hydratase / long-chain 3-hydroxyacyl-CoA dehydrogenase: Mtpalpha.
7) (S)-3-Hydroxytetradecanoyl-CoA <=> 3-Oxotetradecanoyl-CoA. (S)-3-Hydroxytetradecanoyl-CoA + NAD+ <=> 3-Oxotetradecanoyl-CoA + NADH (R04739, EC 1.1.1.211, 1.1.1.35). Catalysed by 3-hydroxyacyl-CoA dehydrogenase: 128730436; enoyl-CoA hydratase / long-chain 3-hydroxyacyl-CoA dehydrogenase: Mtpalpha.
8) 3-Oxotetradecanoyl-CoA <=> Lauroyl-CoA + Acetyl-CoA. Lauroyl-CoA + Acetyl-CoA <=> CoA + 3-Oxotetradecanoyl-CoA (R03858, EC 2.3.1.16). Catalysed by acetyl-CoA acyltransferase 2: yip2; acetyl-CoA acyltransferase: Mtpbeta.
9) Lauroyl-CoA => 2-trans-Dodecenoyl-CoA. Lauroyl-CoA + FAD <=> 2-trans-Dodecenoyl-CoA + FADH2 (R03857, EC 1.3.8.7). Catalysed by acyl-CoA dehydrogenase: Mcad.
10) 2-trans-Dodecenoyl-CoA <=> (S)-3-Hydroxydodecanoyl-CoA. (S)-3-Hydroxydodecanoyl-CoA <=> 2-trans-Dodecenoyl-CoA + H2O (R04170, EC 4.2.1.17). Catalysed by enoyl-CoA hydratase: Echs1; enoyl-CoA hydratase / long-chain 3-hydroxyacyl-CoA dehydrogenase: Mtpalpha.
11) (S)-3-Hydroxydodecanoyl-CoA <=> 3-Oxododecanoyl-CoA. (S)-3-Hydroxydodecanoyl-CoA + NAD+ <=> 3-Oxododecanoyl-CoA + NADH + H+ (R04741, EC 1.1.1.211, 1.1.1.35). Catalysed by 3-hydroxyacyl-CoA dehydrogenase: 128730436; enoyl-CoA hydratase / long-chain 3-hydroxyacyl-CoA dehydrogenase: Mtpalpha.
12) 3-Oxododecanoyl-CoA <=> Decanoyl-CoA + Acetyl-CoA. Decanoyl-CoA + Acetyl-CoA <=> CoA + 3-Oxododecanoyl-CoA (R04742, EC 2.3.1.16). Catalysed by acetyl-CoA acyltransferase 2: yip2; acetyl-CoA acyltransferase: Mtpbeta.
13) Decanoyl-CoA => trans-Dec-2-enoyl-CoA. Decanoyl-CoA + FAD <=> trans-Dec-2-enoyl-CoA + FADH2 (R04754, EC 1.3.8.7). Catalysed by acyl-CoA dehydrogenase: Mcad.
14) trans-Dec-2-enoyl-CoA <=> (S)-Hydroxydecanoyl-CoA. (S)-Hydroxydecanoyl-CoA <=> trans-Dec-2-enoyl-CoA + H2O (R04744, EC 4.2.1.17). Catalysed by enoyl-CoA hydratase: Echs1; enoyl-CoA hydratase / long-chain 3-hydroxyacyl-CoA dehydrogenase: Mtpalpha.
15) (S)-Hydroxydecanoyl-CoA <=> 3-Oxodecanoyl-CoA. (S)-Hydroxydecanoyl-CoA + NAD+ <=> 3-Oxodecanoyl-CoA + NADH + H+ (R04743, EC 1.1.1.211, 1.1.1.35). Catalysed by 3-hydroxyacyl-CoA dehydrogenase: 128730436; enoyl-CoA hydratase / long-chain 3-hydroxyacyl-CoA dehydrogenase: Mtpalpha.
16) 3-Oxodecanoyl-CoA <=> Octanoyl-CoA + Acetyl-CoA. Octanoyl-CoA + Acetyl-CoA <=> CoA + 3-Oxodecanoyl-CoA (R03778, EC 2.3.1.16). Catalysed by acetyl-CoA acyltransferase 2: yip2; acetyl-CoA acyltransferase: Mtpbeta.
17) Octanoyl-CoA => trans-Oct-2-enoyl-CoA. Octanoyl-CoA + FAD <=> trans-Oct-2-enoyl-CoA + FADH2 (R03777, EC 1.3.8.7). Catalysed by acyl-CoA dehydrogenase: Mcad.
18) trans-Oct-2-enoyl-CoA <=> (S)-3-Hydroxyoctanoyl-CoA. (S)-3-Hydroxyoctanoyl-CoA <=> trans-Oct-2-enoyl-CoA + H2O (R04746, EC 4.2.1.17). Catalysed by enoyl-CoA hydratase: Echs1; enoyl-CoA hydratase / long-chain 3-hydroxyacyl-CoA dehydrogenase: Mtpalpha.
19) (S)-3-Hydroxyoctanoyl-CoA <=> 3-Oxooctanoyl-CoA. (S)-3-Hydroxyoctanoyl-CoA + NAD+ <=> 3-Oxooctanoyl-CoA + NADH + H+ (R04745, EC 1.1.1.211, 1.1.1.35). Catalysed by 3-hydroxyacyl-CoA dehydrogenase: 128730436; enoyl-CoA hydratase / long-chain 3-hydroxyacyl-CoA dehydrogenase: Mtpalpha.
20) 3-Oxooctanoyl-CoA <=> Hexanoyl-CoA + Acetyl-CoA. Hexanoyl-CoA + Acetyl-CoA <=> CoA + 3-Oxooctanoyl-CoA (R04747, EC 2.3.1.16). Catalysed by acetyl-CoA acyltransferase 2: yip2; acetyl-CoA acyltransferase: Mtpbeta.
21) Hexanoyl-CoA => trans-Hex-2-enoyl-CoA. Hexanoyl-CoA + FAD <=> trans-Hex-2-enoyl-CoA + FADH2 (R04751, EC 1.3.8.5, 1.3.8.7). Catalysed by acyl-CoA dehydrogenase: Mcad; short-chain 2-methylacyl-CoA dehydrogenase: 128727491.
22) trans-Hex-2-enoyl-CoA <=> (S)-Hydroxyhexanoyl-CoA. (S)-Hydroxyhexanoyl-CoA <=> trans-Hex-2-enoyl-CoA + H2O (R04749, EC 4.2.1.17). Catalysed by enoyl-CoA hydratase: Echs1; enoyl-CoA hydratase / long-chain 3-hydroxyacyl-CoA dehydrogenase: Mtpalpha.
23) (S)-Hydroxyhexanoyl-CoA <=> 3-Oxohexanoyl-CoA. (S)-Hydroxyhexanoyl-CoA + NAD+ <=> 3-Oxohexanoyl-CoA + NADH + H+ (R04748, EC 1.1.1.211, 1.1.1.35). Catalysed by 3-hydroxyacyl-CoA dehydrogenase: 128730436; enoyl-CoA hydratase / long-chain 3-hydroxyacyl-CoA dehydrogenase: Mtpalpha.
24) 3-Oxohexanoyl-CoA <=> Butanoyl-CoA + Acetyl-CoA. Acetyl-CoA + Butanoyl-CoA <=> CoA + 3-Oxohexanoyl-CoA (R01177, EC 2.3.1.16). Catalysed by acetyl-CoA acyltransferase 2: yip2; acetyl-CoA acyltransferase: Mtpbeta.
25) Butanoyl-CoA => Crotonoyl-CoA. Butanoyl-CoA + FAD <=> FADH2 + Crotonoyl-CoA (R01175, EC 1.3.8.7). Catalysed by acyl-CoA dehydrogenase: Mcad; short-chain 2-methylacyl-CoA dehydrogenase: 128727491.
26) Crotonoyl-CoA <=> (S)-3-Hydroxybutanoyl-CoA. (S)-3-Hydroxybutanoyl-CoA <=> Crotonoyl-CoA + H2O (R03026, EC 4.2.1.17). Catalysed by enoyl-CoA hydratase: Echs1; enoyl-CoA hydratase / long-chain 3-hydroxyacyl-CoA dehydrogenase: Mtpalpha.
27) (S)-3-Hydroxybutanoyl-CoA <=> Acetoacetyl-CoA. (S)-3-Hydroxybutanoyl-CoA + NAD+ <=> Acetoacetyl-CoA + NADH + H+ (R01975, EC 1.1.1.35). Catalysed by 3-hydroxyacyl-CoA dehydrogenase: 128730436.
28) Acetoacetyl-CoA <=> Acetyl-CoA. 2 Acetyl-CoA <=> CoA + Acetoacetyl-CoA (R00238, EC 2.3.1.16). Catalysed by acetyl-CoA acyltransferase 2: yip2; acetyl-CoA acyltransferase: Mtpbeta.

## Further reactions
  Hexadecanoic acid <=> Palmitoyl-CoA. ATP + Hexadecanoic acid + CoA <=> AMP + Palmitoyl-CoA + Diphosphate (R01280, EC 6.2.1.3). Catalysed by long-chain-fatty-acid---CoA ligase: 128721431, Acsl (128732242); long-chain-fatty-acid---CoA ligase: bgm (128725129).
  L-Palmitoylcarnitine => Palmitoyl-CoA. Palmitoyl-CoA + L-Carnitine <=> CoA + L-Palmitoylcarnitine (R01923, EC 2.3.1.21). Catalysed by carnitine O-palmitoyltransferase 1, liver isoform: whd (128722467); carnitine O-palmitoyltransferase 2: CPT2 (128723583).
  Glutaryl-CoA => Crotonoyl-CoA. Glutaryl-CoA + FAD <=> FADH2 + Crotonoyl-CoA + CO2 (R02487, EC 1.3.8.6). Catalysed by glutaryl-CoA dehydrogenase: 128723259.
  Primary alcohol <=> Aldehyde. Primary alcohol + NAD+ <=> Aldehyde + NADH + H+ (R00623, EC 1.1.1.1). Catalysed by S-(hydroxymethyl)glutathione dehydrogenase / alcohol dehydrogenase: Fdh (128721446).
  Aldehyde <=> Fatty acid. Aldehyde + NAD+ + H2O <=> Fatty acid + NADH + H+ (R00631, EC 1.2.1.3). Catalysed by aldehyde dehydrogenase (NAD+): Aldh (128720977); aldehyde dehydrogenase family 7 member A1: Aldh7A1 (128729241).

The pathway described above: Fatty acid degradation - Anopheles nili
KEGG pathway anil00071
Class: Metabolism > Lipid metabolism

## Modules complete in this genome
  beta-Oxidation, acyl-CoA synthesis (M00086)
  beta-Oxidation (M00087)
